Manes.08G101700 targets
Manihot esculenta, PlantRegMap

Method: promoter motif matches that lie in conserved elements or pass the FunTFBS conservation filter

Targets with a functional binding site (FunTFBS) (15):
Manes.10G011300, Manes.16G120500, Manes.13G078700, Manes.14G080400, Manes.03G141000, Manes.08G137800, Manes.06G025100, Manes.04G069900, Manes.03G067200, Manes.03G114300, Manes.07G124900, Manes.14G050800, Manes.17G118700, Manes.04G143100, Manes.10G065200

Targets with a motif in a conserved element (75):
Manes.06G031000, Manes.14G009200, Manes.06G116300, Manes.03G137700, Manes.04G077400, Manes.05G028900, Manes.01G228200, Manes.07G120600, Manes.13G151900, Manes.07G052800, Manes.10G092700, Manes.05G184800, Manes.17G032000, Manes.06G067600, Manes.05G082000, Manes.02G158200, Manes.01G242600, Manes.04G140900, Manes.06G030900, Manes.07G098100, Manes.06G127500, Manes.15G113100, Manes.17G089900, Manes.08G150500, Manes.01G040300,
Manes.14G009300, Manes.04G106300, Manes.12G027400, Manes.16G011700, Manes.09G139100, Manes.04G073400, Manes.02G033500, Manes.09G186300, Manes.16G074600, Manes.16G027600, Manes.08G151700, Manes.17G056100, Manes.16G136500, Manes.12G075400, Manes.02G060000, Manes.15G166700, Manes.06G151100, Manes.01G093300, Manes.11G031200, Manes.09G038200, Manes.01G252200, Manes.18G072500, Manes.05G153500, Manes.02G058500, Manes.03G181100,
Manes.01G027200, Manes.17G054800, Manes.01G228600, Manes.02G195300, Manes.14G028800, Manes.02G094900, Manes.06G151200, Manes.08G102600, Manes.01G028400, Manes.05G187200, Manes.15G018000, Manes.13G141300, Manes.14G129300, Manes.02G035400, Manes.09G095400, Manes.17G071300, Manes.10G040300, Manes.09G072200, Manes.05G110000, Manes.18G061100, Manes.10G117300, Manes.17G109200, Manes.15G026800, Manes.17G072300, Manes.05G066700
